Organism: Macrococcus epidermidis. Proteins placed by automatic annotation (unreviewed entries).

Sub-pathway: FMN from riboflavin (ATP route)
Step 1 of 1: riboflavin kinase (EC 2.7.1.26); FAD synthase (EC 2.7.7.2). Genes: BHU61_03535 (A0A327ZVV2)
  riboflavin + ATP = FMN + ADP + H(+) [RHEA:14357]
  FMN + ATP + H(+) = FAD + diphosphate [RHEA:17237]

Pathway: FMN biosynthesis (cofactor biosynthesis) in Macrococcus epidermidis.
